Phosphatidylcholine biosynthesis in Zygosaccharomyces bailii CLIB 213

Class: Phospholipid metabolism. Proteins placed by automatic annotation (unreviewed entries).

Member: phosphatidylethanolamine N-methyltransferase (EC 2.1.1.17). Genes: BN860_04830g (A0A8J2T787)
  a 1,2-diacyl-sn-glycero-3-phosphoethanolamine + S-adenosyl-L-methionine = a 1,2-diacyl-sn-glycero-3-phospho-N-methylethanolamine + S-adenosyl-L-homocysteine + H(+) [RHEA:11164]
Member: phosphatidyl-N-methylethanolamine N-methyltransferase (EC 2.1.1.71). Genes: BN860_16138g (A0A8J2X6R4)
  a 1,2-diacyl-sn-glycero-3-phospho-N-methylethanolamine + S-adenosyl-L-methionine = a 1,2-diacyl-sn-glycero-3-phospho-N,N-dimethylethanolamine + S-adenosyl-L-homocysteine + H(+) [RHEA:32735]
  a 1,2-diacyl-sn-glycero-3-phospho-N,N-dimethylethanolamine + S-adenosyl-L-methionine = a 1,2-diacyl-sn-glycero-3-phosphocholine + S-adenosyl-L-homocysteine + H(+) [RHEA:32739]
